One subsystem of AGORA2 Parabacteroides johnsonii CL02T12C29, a genome-scale metabolic model of Parabacteroides johnsonii CL02T12C29, version 2.01: 12 reactions and 15 genes.
Reactions are grouped by the subsystem they have in other AGORA2 strains.

1. acyl-carrier protein synthase, EC 2.7.8.7
   apoprotein + CoA -> acyl carrier protein + H+ + adenosine 3,5-bismonophosphate(4-)  (cytoplasm)
   Genes: WP_008157821.1 or HMPREF1077_RS14870

2. ATP:Pantothenate 4-Phosphotransferase, EC 2.7.1.33
   ATP + pantetheine <-> ADP + H+ + Pantetheine 4-phosphate  (cytoplasm)
   Genes: 999419.3.2946_8.peg or 999419.3.720_9.peg

3. Phosphopantetheine Adenylyltransferase (Ec 2.7.7.3)
   ATP + H+ + Pantetheine 4-phosphate -> Dephospho-CoA + Diphosphate  (cytoplasm)
   Genes: 999419.3.1454_15.peg or 999419.3.2518_16.peg or 999419.3.335_16.peg

4. Dephospho Coenzyme A Kinase, EC 2.7.1.24
   ATP + Dephospho-CoA -> ADP + CoA + H+  (cytoplasm)
   Genes: 999419.3.1155_12.peg

5. 2 dehydropantoate formaldehyde lyase 3 methyl 2 oxobutanoate forming
   2-Dehydropantoate <-> 3-methyl-2-oxobutanoate + formaldehyde  (cytoplasm)
   Genes: HMPREF1077_RS05600 or HMPREF1077_RS17485

6. 3-methyl-2-oxobutanoate hydroxymethyltransferase, EC 2.1.2.11
   3-methyl-2-oxobutanoate + H2O + 5,10-Methylenetetrahydrofolate -> 2-Dehydropantoate + 5,6,7,8-Tetrahydrofolate  (cytoplasm)
   Genes: 999419.3.1249.peg

7. 2-dehydropantoate 2-reductase, EC 1.1.1.169
   2-Dehydropantoate + H+ + NADPH -> NADP+ + (R)-Pantoate  (cytoplasm)
   Genes: 999419.3.1352.peg

8. pantothenate synthase, EC 6.3.2.1
   beta-alanine + ATP + (R)-Pantoate -> AMP + H+ + (R)-Pantothenate + Diphosphate  (cytoplasm)
   Genes: 999419.3.756.peg

9. Pantothenate Kinase, EC 2.7.1.33
   ATP + (R)-Pantothenate -> D-4-Phosphopantothenate + ADP + H+  (cytoplasm)
   Genes: 999419.3.2946_8.peg or 999419.3.720_9.peg

10. Phosphopantothenate-Cysteine Ligase, EC 6.3.2.-, 6.3.2.5
   D-4-Phosphopantothenate + ATP + L-cysteine -> N-((R)-4-Phosphopantothenoyl)-L-cysteine + AMP + H+ + Diphosphate  (cytoplasm)
   Genes: HMPREF1077_RS13735

11. Phosphopantothenoylcysteine Decarboxylase, EC 4.1.1.36
   N-((R)-4-Phosphopantothenoyl)-L-cysteine + H+ -> CO2 + Pantetheine 4-phosphate  (cytoplasm)
   Genes: 999419.3.2823.peg

12. (R)-4-Phosphopantothenate:L-Cysteine Ligase Ec:6.3.2.5
   D-4-Phosphopantothenate + CTP + L-cysteine -> N-((R)-4-Phosphopantothenoyl)-L-cysteine + CMP + H+ + Diphosphate  (cytoplasm)
   Genes: 999419.3.2823.peg

Genes: HMPREF1077_RS05600, HMPREF1077_RS17485, WP_008157821.1, HMPREF1077_RS14870, 999419.3.1155_12.peg, 999419.3.1352.peg, 999419.3.1249.peg, 999419.3.756.peg, 999419.3.2946_8.peg, 999419.3.720_9.peg, 999419.3.2823.peg, HMPREF1077_RS13735, 999419.3.1454_15.peg, 999419.3.2518_16.peg, 999419.3.335_16.peg

Subsystem: CoA synthesis